Entner-Doudoroff pathway in Anaerococcus prevotii DSM 20548

Genome GCF_000024105.1 (Tissierellia); 1 of 1 orthologous groups present.

- Eda, 2-keto-3-deoxy-6-phosphogluconate aldolase (COG0800; EC 4.1.2.14): APRE_RS08195 (WP_015778516.1, 208 aa)
